Organism: Mus musculus (translated from human by orthology)

Regulation collected from pathway and interaction resources:
- Notch1 (Neurogenic locus notch homolog protein 1) activates [this gene product] [Lit-BM-17, SIGNOR; PMID 26522984]
- Ar (Androgen receptor) regulates transcription of [this gene product] [HTRIdb, ReMap, RegNetwork, TRED, DoRothEA confidence B; PMID 20610535]
- Foxp3 (Forkhead box protein P3) regulates transcription of [this gene product] [HTRIdb; PMID 20554955]
- Binding partners, no direction known: Cachd1 [HPRD, SPIKE; PMID 12421765, 17145710]; Cntnap2 [HPRD, SPIKE; PMID 12421765, 17145710]; Tbc1d4 [HPRD, SPIKE; PMID 12421765, 17145710]

Target: Zmiz1
Identifier: Q6P1E1
Protein name: Zinc finger MIZ domain-containing protein 1